EMBL GEMs Spirochaeta lutea JC230: Reactions with no subsystem
Organism: Spirochaeta lutea JC230
14 reactions and 13 genes.

1. L-alanine dehydrogenase (ALAD_syn), EC 1.4.1.1
   H+ + NADH + Ammonium + Pyruvate → L-Alanine + H2O + NAD+  (cytosol)
   Genes: WP_037547663.1

2. Biomass reaction (Growth)
   0.000215957 10-Formyltetrahydrofolate + 0.497466 L-Alanine + 0.000215957 S-Adenosyl-L-methionine + 0.286451 L-Arginine + 0.233442 L-Asparagine + 0.233442 L-Aspartate + 52.4155 ATP + 0.00504062 Calcium + 0.00504062 Chloride + 0.000557809 CoA + 9.68419e-05 Co2+ + 0.129292 CTP + 0.000686609 Cu2+ + 0.0886878 L-Cysteine + 0.0253397 DATP + 0.0261638 DCTP + 0.0261638 DGTP + 0.0253397 DTTP + 0.000215957 FAD + 0.00650293 Fe2+ + 0.00756142 Fe3+ + 0.254849 L-Glutamine + 0.254849 L-Glutamate + 0.59329 Glycine + 0.208303 GTP + 47.0666 H2O + 0.0917461 L-Histidine + 0.281354 L-Isoleucine + 0.189029 Potassium + 0.436303 L-Leucine + 0.332324 L-Lysine + 0.148832 L-Methionine + 0.00840103 Magnesium + 0.000215957 5,10-Methylenetetrahydrofolate + 0.000669178 Mn2+ + 9.68419e-05 Menaquinol 8 + 0.00177318 NAD+ + 0.000432883 NADP+ + 0.179414 L-Phenylalanine + 0.214074 L-Proline + 0.000215957 Pyridoxal 5'-phosphate + 0.000215957 Riboflavin + 0.208977 L-Serine + 0.004201 Sulfate + 0.000215957 5,6,7,8-Tetrahydrofolate + 0.000215957 Thiamine diphosphate + 0.245675 L-Threonine + 0.0550478 L-Tryptophan + 0.133541 L-Tyrosine + 0.0968419 Undecaprenyl-diphospho-N-acetylmuramoyl-(N-acetylglucosamine)-L-ala-D-glu-meso-2,6-diaminopimeloyl-D-ala-D-ala + 0.139553 UTP + 0.409798 L-Valine + 0.000330231 Zinc → 52.2462 ADP + 52.2462 H+ + 52.242 Phosphate + 0.749462 Diphosphate  (cytosol)

3. Arsenate reductase (thioredoxin) (ASR2), EC 1.20.4.4
   Arsenate + Reduced thioredoxin → Arsenite + H2O + Oxidized thioredoxin  (cytosol)
   Genes: WP_037546890.1

4. CYSS2, EC 2.5.1.47
   O-Acetyl-L-serine + Thiosulfate → Acetate + S-Sulfo-L-cysteine  (cytosol)
   Genes: WP_037548596.1

5. Ferredoxin : nadp reductase (FRNDPR2r_1)
   H+ + NADH + 2 NADP+ + Ferredoxin (reduced form 4:2) → NAD+ + 2 NADPH + Ferredoxin (oxidized form 4:2)  (cytosol)
   Genes: WP_037546937.1

6. Glutaredoxin reductase (GRXR), EC 1.8.4.2
   Glutaredoxin (oxidized) + 2 Reduced glutathione → Glutaredoxin (reduced) + Oxidized glutathione  (cytosol)
   Genes: WP_081942077.1

7. IMP cyclohydrolase (ICH), EC 3.5.4.10
   5-Formamido-1-(5-phospho-D-ribosyl)imidazole-4-carboxamide → H2O + IMP  (cytosol)
   Genes: WP_037544627.1

8. 3-ketoacyl-CoA thiolase (KAT7), EC 2.3.1.9
   3-Oxohexadecanoyl-CoA + CoA → Acetyl-CoA + Tetradecanoyl-CoA (n-C14:0CoA)  (cytosol)

9. Hydroxymethylglutaryl CoA synthase (ir) (HMGCOASi), EC 2.3.3.10
   Acetoacetyl-CoA + Acetyl-CoA + H2O → CoA + H+ + Hydroxymethylglutaryl CoA  (cytosol)
   Genes: WP_052078283.1 or WP_052078542.1

10. Hydroxymethylglutaryl CoA reductase (ir) (HMGCOARi), EC 1.1.1.34
   2 H+ + 2 NADPH + Hydroxymethylglutaryl CoA → CoA + 2 NADP+ + R Mevalonate  (cytosol)
   Genes: WP_081942165.1

11. NADH oxidase (NOX), EC 1.6.3.3
   H+ + NADH + O2 → Hydrogen peroxide + NAD+  (cytosol)
   Genes: WP_037546070.1 and WP_037546184.1

12. Phosphoglycerate kinase (PGK_1)
   3-Phospho-D-glyceroyl phosphate + ADP ⇌ 3-Phospho-D-glycerate + ATP  (cytosol)
   Genes: WP_037544660.1

13. Phosphoglycerate mutase (PGM_1), EC 5.4.2.12
   3-Phospho-D-glycerate ⇌ D-Glycerate 2-phosphate  (cytosol)
   Genes: WP_052078702.1

14. Sulfite reductase (ferredoxin dependent) (SULR3_1)
   8 H+ + Sulfite + 3 Ferredoxin (reduced form 4:2) → 3 H2O + Hydrogen sulfide + 3 Ferredoxin (oxidized form 4:2)  (cytosol)